2748301.3 (emmamglass/ProbioticsAndWomensHealth): Valine, leucine and isoleucine biosynthesis
Organism: Streptococcus vaginalis
3 reactions and 3 genes.
The model file names no subsystems; reactions are grouped by the subsystem or pathway that their identifiers have in BiGG, VMH, KEGG or MetaCyc, so a group may be only a fragment of its pathway.
Gene identifiers with a prefix, such as spei:EHW89_02885, appear to be sequence matches in KEGG and can belong to other species.

reaction | equation | compartment | EC | gene rule | PMID
rxn27667_c: Acetolactate Synthase | Pyruvate + H+ + 2-Oxobutyrate <-> CO2 + 2-Aceto-2-hydroxybutanoate | cytosol | 2.2.1.6 | spei:EHW89_02885 | -
rxn30334_c: (S)-2-acetolactate pyruvate-lyase (carboxylating) | 2 Pyruvate + H+ -> CO2 + (2S)-2-hydroxy-2-methyl-3-oxobutanoate | cytosol | 2.2.1.6, 4.1.3.18 | spei:EHW89_02885 | -
rxn29946_c: Valine--Pyruvate Aminotransferase | Pyruvate + L-Valine <-> L-Alanine + 3-Methyl-2-oxobutanoate | cytosol | 2.6.1.66 | lrn:CMV25_06685 or sans:DK43_02360 | -